Pantothenate and CoA biosynthesis - Musa acuminata (dessert banana)
KEGG pathway mus00770
Organism: Musa acuminata (dessert banana) (Eukaryotes > Plants > Monocots > Banana family)
Genes are placed on KEGG's reference pathway by orthology. The organism may not use every step.
Class: Metabolism > Metabolism of cofactors and vitamins

Coenzyme A biosynthesis, pantothenate => CoA (module M00120, complete in this genome):
(1) Pantothenate => D-4'-Phosphopantothenate. ATP + Pantothenate <=> ADP + D-4'-Phosphopantothenate (R03018, EC 2.7.1.33). Catalysed by type II pantothenate kinase: 103999188.
(2) D-4'-Phosphopantothenate => (R)-4'-Phosphopantothenoyl-L-cysteine. ATP + D-4'-Phosphopantothenate + L-Cysteine <=> AMP + Diphosphate + (R)-4'-Phosphopantothenoyl-L-cysteine (R04230, EC 6.3.2.51). Catalysed by phosphopantothenate---cysteine ligase (ATP): 103973933.
(3) (R)-4'-Phosphopantothenoyl-L-cysteine => Pantetheine 4'-phosphate. (R)-4'-Phosphopantothenoyl-L-cysteine <=> Pantetheine 4'-phosphate + CO2 (R03269, EC 4.1.1.36). Catalysed by phosphopantothenoylcysteine decarboxylase: 103996739.
(4) Pantetheine 4'-phosphate <=> Dephospho-CoA. ATP + Pantetheine 4'-phosphate <=> Diphosphate + Dephospho-CoA (R03035, EC 2.7.7.3). Catalysed by pantetheine-phosphate adenylyltransferase: 103975930, 103987918.
(5) Dephospho-CoA => CoA. ATP + Dephospho-CoA <=> ADP + CoA (R00130, EC 2.7.1.24). Catalysed by dephospho-CoA kinase: 103970023.

Pyrimidine degradation, uracil => beta-alanine, thymine => 3-aminoisobutanoate (module M00046, complete in this genome):
(1) Uracil <=> 5,6-Dihydrouracil. 5,6-Dihydrouracil + NADP+ <=> Uracil + NADPH + H+ (R00978, EC 1.3.1.2). Catalysed by dihydropyrimidine dehydrogenase (NADP+): 103995258.
(2) 5,6-Dihydrouracil => 3-Ureidopropionate. 5,6-Dihydrouracil + H2O <=> 3-Ureidopropionate (R02269, EC 3.5.2.2). Catalysed by dihydropyrimidinase: 103992464.
(3) 3-Ureidopropionate => beta-Alanine. 3-Ureidopropionate + H2O <=> beta-Alanine + CO2 + Ammonia (R00905, EC 3.5.1.6). Catalysed by beta-ureidopropionase: 103972080, 103985725.
(4) New starting compound: Thymine => (R)-5,6-Dihydrothymine. (R)-5,6-Dihydrothymine + NADP+ <=> Thymine + NADPH + H+ (R01415, EC 1.3.1.2). Catalysed by dihydropyrimidine dehydrogenase (NADP+): 103995258.
(5) (R)-5,6-Dihydrothymine => (R)-3-Ureidoisobutyrate. (R)-5,6-Dihydrothymine + H2O <=> (R)-3-Ureidoisobutyrate (R03055, EC 3.5.2.2). Catalysed by dihydropyrimidinase: 103992464.
(6) (R)-3-Ureidoisobutyrate => (R)-3-Amino-2-methylpropanoate. (R)-3-Ureidoisobutyrate + H2O <=> (R)-3-Amino-2-methylpropanoate + CO2 + Ammonia (R04666, EC 3.5.1.6). Catalysed by beta-ureidopropionase: 103972080, 103985725.

Pantothenate biosynthesis, 2-oxoisovalerate/spermine => pantothenate (module M00913, partly present):
(1) 3-Methyl-2-oxobutanoic acid => 2-Dehydropantoate. 5,10-Methylenetetrahydrofolate + 3-Methyl-2-oxobutanoic acid + H2O <=> Tetrahydrofolate + 2-Dehydropantoate (R01226, EC 2.1.2.11). Catalysed by 3-methyl-2-oxobutanoate hydroxymethyltransferase: 104000814.
(2) 2-Dehydropantoate <=> (R)-Pantoate. Reaction R02472. No gene is listed for this step.
(3) New starting compound: Spermine => 3-Aminopropanal. Spermine + Oxygen + H2O <=> Spermidine + 3-Aminopropanal + Hydrogen peroxide (R09076, EC 1.5.3.17). Catalysed by polyamine oxidase: 103971799, 103983690, 103998527, 103973550.
(4) 3-Aminopropanal => beta-Alanine. 3-Aminopropanal + NAD+ + H2O <=> beta-Alanine + NADH + H+ (R00904, EC 1.2.1.3). Catalysed by aldehyde dehydrogenase (NAD+): 103971266, 104000278, 103995877, 103977465, 103988073, 103983997, 103993232.
(5) (R)-Pantoate + beta-Alanine => Pantothenate. ATP + (R)-Pantoate + beta-Alanine <=> AMP + Diphosphate + Pantothenate (R02473, EC 6.3.2.1). Catalysed by pantoate--beta-alanine ligase: 103990826.

Further reactions:
  L-Valine <=> 3-Methyl-2-oxobutanoic acid. L-Valine + 2-Oxoglutarate <=> 3-Methyl-2-oxobutanoic acid + L-Glutamate (R01214, EC 2.6.1.42). Catalysed by branched-chain amino acid aminotransferase: 103993814, 103978344, 103996185, 103978345.
  Pantetheine 4'-phosphate <=> Dephospho-CoA. Dephospho-CoA + H2O <=> Pantetheine 4'-phosphate + AMP (R03036, EC 3.6.1.9). Catalysed by ectonucleotide pyrophosphatase/phosphodiesterase family member 1/3: 103968839.
  CoA + Apo-[acyl-carrier protein] => Acyl-carrier protein + Adenosine 3',5'-bisphosphate. CoA + Apo-[acyl-carrier protein] <=> Adenosine 3',5'-bisphosphate + Acyl-carrier protein (R01625, EC 2.7.8.-). Catalysed by 4'-phosphopantetheinyl transferase: 103993428, 103981281.
  Pyruvate => (S)-2-Acetolactate. (S)-2-Acetolactate + CO2 <=> 2 Pyruvate (R00226, EC 2.2.1.6). Catalysed by acetolactate synthase I/II/III large subunit: 103987993, 104000682; acetolactate synthase I/III small subunit: 103989338, 103987648.
  (S)-2-Acetolactate => (R)-2,3-Dihydroxy-3-methylbutanoate. (R)-2,3-Dihydroxy-3-methylbutanoate + NADP+ <=> (S)-2-Acetolactate + NADPH + H+ (R04439, EC 1.1.1.86). Catalysed by ketol-acid reductoisomerase: 103979685, 103988693, 103992731.
  (R)-2,3-Dihydroxy-3-methylbutanoate => 3-Methyl-2-oxobutanoic acid. (R)-2,3-Dihydroxy-3-methylbutanoate <=> 3-Methyl-2-oxobutanoic acid + H2O (R04441, EC 4.2.1.9). Catalysed by dihydroxy-acid dehydratase: 103980689.
  Pantetheine => Pantetheine 4'-phosphate. ATP + Pantetheine <=> ADP + Pantetheine 4'-phosphate (R02971, EC 2.7.1.33). Catalysed by type II pantothenate kinase: 103999188.
  N-((R)-Pantothenoyl)-L-cysteine => (R)-4'-Phosphopantothenoyl-L-cysteine. ATP + N-((R)-Pantothenoyl)-L-cysteine <=> ADP + (R)-4'-Phosphopantothenoyl-L-cysteine (R04391, EC 2.7.1.33). Catalysed by type II pantothenate kinase: 103999188.

Modules complete in this genome:
  Valine/isoleucine biosynthesis, pyruvate => valine / 2-oxobutanoate => isoleucine (M00019)
  Pyrimidine degradation, uracil => beta-alanine, thymine => 3-aminoisobutanoate (M00046)
  Coenzyme A biosynthesis, pantothenate => CoA (M00120)
